Lipopolysaccharide Biosynthesis / Recycling in Thalassospira mesophila JCM 18969
Subsystem of EMBL GEMs Thalassospira mesophila JCM 18969, a genome-scale metabolic model of Thalassospira mesophila JCM 18969. It holds 47 reactions and 23 genes.
The model file names no subsystems; reactions are grouped by the subsystem or pathway that their identifiers have in BiGG, VMH, KEGG or MetaCyc, so a group may be only a fragment of its pathway.

1. 3-deoxy -D-manno-octulosonic -acid 8-phosphate synthase (KDOPS), EC 2.5.1.55
   D-Arabinose 5-phosphate + H2O + Phosphoenolpyruvate => 3-Deoxy-D-manno-octulosonate 8-phosphate + Phosphate  (cytosol)
   Genes: WP_085583251.1

2. 3-deoxy-manno-octulosonate-8-phosphatase (KDOPP), EC 3.1.3.45
   H2O + 3-Deoxy-D-manno-octulosonate 8-phosphate => 3-Deoxy-D-manno-2-octulosonate + Phosphate  (cytosol)

3. 3-deoxy-manno-octulosonate cytidylyltransferase (KDOCT2), EC 2.7.7.38
   CTP + 3-Deoxy-D-manno-2-octulosonate => CMP-3-deoxy-D-manno-octulosonate + Diphosphate  (cytosol)
   Genes: WP_085579098.1

4. 3-deoxy-D-manno-octulosonic acid transferase (MOAT), EC 2.4.99.12
   CMP-3-deoxy-D-manno-octulosonate + 2,3,2'3'-Tetrakis(beta-hydroxymyristoyl)-D-glucosaminyl-1,6-beta-D-glucosamine 1,4'-bisphosphate => CMP + H+ + KDO-lipid IV(A)  (cytosol)
   Genes: WP_085580545.1

5. 3-deoxy-D-manno-octulosonic acid transferase (MOAT2), EC 2.4.99.13
   CMP-3-deoxy-D-manno-octulosonate + KDO-lipid IV(A) => CMP + H+ + KDO(2)-lipid IV(A)  (cytosol)
   Genes: WP_085580545.1

6. Endotoxin Synthesis (lauroyl transferase) (EDTXS1), EC 2.3.1.241
   Dodecanoyl-ACP (n-C12:0ACP) + KDO(2)-lipid IV(A) => Acyl carrier protein + KDO(2)-lipid IV(A) with laurate  (cytosol)

7. UDP-N-acetylglucosamine acyltransferase (UAGAAT), EC 2.3.1.129
   (R)-3-Hydroxytetradecanoyl-[acyl-carrier protein] + UDP-N-acetyl-D-glucosamine <=> Acyl carrier protein + UDP-3-O-(3-hydroxytetradecanoyl)-N-acetylglucosamine  (cytosol)
   Genes: WP_085583592.1 or (WP_073956513.1 and WP_085583592.1)

8. UDP-3-O-acetylglucosamine deacetylase (UHGADA), EC 3.5.1.108
   H2O + UDP-3-O-(3-hydroxytetradecanoyl)-N-acetylglucosamine => Acetate + UDP-3-O-(3-hydroxytetradecanoyl)-D-glucosamine  (cytosol)
   Genes: WP_085582583.1

9. UDP-3-O-(3-hydroxymyristoyl)glucosamine acyltransferase (U23GAAT), EC 2.3.1.191
   (R)-3-Hydroxytetradecanoyl-[acyl-carrier protein] + UDP-3-O-(3-hydroxytetradecanoyl)-D-glucosamine => Acyl carrier protein + H+ + UDP-2,3-bis(3-hydroxytetradecanoyl)glucosamine  (cytosol)
   Genes: WP_085583286.1

10. Lipid A disaccaride synthase (LPADSS), EC 2.4.1.182
   2,3-Bis(3-hydroxytetradecanoyl)-beta-D-glucosaminyl 1-phosphate + UDP-2,3-bis(3-hydroxytetradecanoyl)glucosamine => H+ + Lipid A Disaccharide + UDP  (cytosol)
   Genes: WP_085583280.1

11. Tetraacyldisaccharide 4'kinase (TDSK), EC 2.7.1.130
   ATP + Lipid A Disaccharide => ADP + H+ + 2,3,2'3'-Tetrakis(beta-hydroxymyristoyl)-D-glucosaminyl-1,6-beta-D-glucosamine 1,4'-bisphosphate  (cytosol)
   Genes: WP_085580543.1

12. UDP-sugar hydrolase (USHD), EC 3.6.1.54
   H2O + UDP-2,3-bis(3-hydroxytetradecanoyl)glucosamine => 2 H+ + 2,3-Bis(3-hydroxytetradecanoyl)-beta-D-glucosaminyl 1-phosphate + UMP  (cytosol)
   Genes: WP_085580553.1

13. Endotoxin Synthesis (myristoyl transferase) (EDTXS2), EC 2.3.1.243
   KDO(2)-lipid IV(A) with laurate + Myristoyl-ACP (n-C14:0ACP) => Acyl carrier protein + KDO(2)-lipid (A)  (cytosol)

14. Heptosyltransferase I (LPS core synthesis) (HEPT1), EC 2.4
   ADP-L-glycero-D-manno-heptose + KDO(2)-lipid (A) => ADP + H+ + Heptosyl-kdo2-lipidA  (cytosol)

15. Heptosyltransferase II (LPS core synthesis) (HEPT2), EC 2
   ADP-L-glycero-D-manno-heptose + Heptosyl-kdo2-lipidA => ADP + H+ + Heptosyl-heptosyl-kdo2-lipidA  (cytosol)
   Genes: WP_085578942.1

16. LPS heptose kinase I (LPS core synthesis) (HEPK1)
   ATP + Heptosyl-heptosyl-kdo2-lipidA => ADP + H+ + Phospho-heptosyl-heptosyl-kdo2-lipidA  (cytosol)

17. Heptosyltransferase III (LPS core synthesis) (HEPT3)
   ADP-L-glycero-D-manno-heptose + Phospho-heptosyl-heptosyl-kdo2-lipidA => ADP + H+ + Heptosyl-phospho-heptosyl-heptosyl-kdo2-lipidA  (cytosol)
   Genes: WP_085582413.1

18. LPS heptose kinase II (LPS core synthesis) (HEPK2)
   ATP + Heptosyl-phospho-heptosyl-heptosyl-kdo2-lipidA => ADP + H+ + Phospho-heptosyl-phospho-heptosyl-heptosyl-kdo2-lipidA  (cytosol)

19. 3-deoxy-D-manno-octulosonic acid transferase III (LPS core biosynthesis) (MOAT3C)
   CMP-3-deoxy-D-manno-octulosonate + Phospho-heptosyl-phospho-heptosyl-heptosyl-kdo2-lipidA => CMP + H+ + Kdo-phospho-heptosyl-phospho-heptosyl-heptosyl-kdo2-lipidA  (cytosol)

20. Rhamnosyltransferase I (LPS core biosynthesis) (RHAT1)
   DTDP-L-rhamnose + Kdo-phospho-heptosyl-phospho-heptosyl-heptosyl-kdo2-lipidA => DTDP + H+ + Inner core oligosaccharide lipid A (E coli)  (cytosol)

21. Glucosyltransferase I (LPS core synthesis) (GLCTR1)
   Inner core oligosaccharide lipid A (E coli) + UDPglucose => Glucosyl-inner core oligosaccharide lipid A + H+ + UDP  (cytosol)
   Genes: WP_085581841.1

22. Galactosyltransferase I (LPS core synthesis) (GALT1)
   Glucosyl-inner core oligosaccharide lipid A + UDPglucose => Galactosyl-glucosyl-inner core oligosaccharide lipid A + H+ + UDP  (cytosol)

23. Glucosyltransferase II (LPS core synthesis) (GLCTR2)
   Galactosyl-glucosyl-inner core oligosaccharide lipid A + UDPglucose => Glucosyl-galactosyl-glucosyl-inner core oligosaccharide lipid A + H+ + UDP  (cytosol)

24. Glucosyltransferase III (LPS core synthesis) (GLCTR3)
   Glucosyl-galactosyl-glucosyl-inner core oligosaccharide lipid A + UDPglucose => Glucosyl-glucosyl-galactosyl-glucosyl-inner core oligosaccharide lipid A + H+ + UDP  (cytosol)
   Genes: WP_085585647.1

25. Heptosyltransferase IV (LPS core synthesis) (HEPT4), EC 2.4.1.56
   ADP-L-glycero-D-manno-heptose + Glucosyl-glucosyl-galactosyl-glucosyl-inner core oligosaccharide lipid A => ADP + Core oligosaccharide lipid A + H+  (cytosol)

26. Core oligosaccharide lipid A transport via ABC system (periplasm) (COLIPAabcpp)
   ATP [cytosol] + Core oligosaccharide lipid A [cytosol] + H2O [cytosol] => ADP [cytosol] + H+ [cytosol] + Phosphate [cytosol] + Core oligosaccharide lipid A [periplasm]
   Genes: WP_085582126.1

27. Core oligosaccharide lipid A transport via vector (periplasm to extracellular) (COLIPAtex)
   Core oligosaccharide lipid A [periplasm] => Core oligosaccharide lipid A [extracellular space]

28. O16 anitgen (x4) ligase (periplasm) (O16A4Lpp)
   Core oligosaccharide lipid A + (O16 antigen)x4 undecaprenyl diphosphate => H+ + (O16 antigen)x4 core oligosaccharide lipid A + Undecaprenyl diphosphate  (periplasm)

29. O16 antigen (x4) core oligosaccharide lipid A transport (periplasm to extracellular) (O16A4COLIPAtex)
   (O16 antigen)x4 core oligosaccharide lipid A [periplasm] => (O16 antigen)x4 core oligosaccharide lipid A [extracellular space]

30. Lipid A transport via ABC system (periplasm) (LIPAabcpp)
   ATP [cytosol] + H2O [cytosol] + KDO(2)-lipid (A) [cytosol] => ADP [cytosol] + H+ [cytosol] + Phosphate [cytosol] + KDO(2)-lipid (A) [periplasm]
   Genes: WP_085581216.1 or WP_085582126.1

31. Phosphoethanolamine transferase (c-C16:1) (PETNT161pp)
   KDO(2)-lipid (A) + Phosphatidylethanolamine (dihexadec-9enoyl, n-C16:1) => 1,2-Diacyl-sn-glycerol (dihexadec-9-enoyl, n-C16:1) + Phosphoethanolamine KDO(2)-lipid (A)  (periplasm)
   Genes: WP_085581460.1

32. Phosphoethanolamine lipid A transport via vector (periplasm to extracellular) (ENLIPAtex)
   Phosphoethanolamine KDO(2)-lipid (A) [periplasm] => Phosphoethanolamine KDO(2)-lipid (A) [extracellular space]

33. Phosphoethanolamine transferase (c-C16:1) (PETNT181pp)
   KDO(2)-lipid (A) + Phosphatidylethanolamine (dioctadec-11-enoyl, n-C18:1) => 1,2-Diacyl-sn-glycerol (dioctadec-11-enoyl, n-C18:1) + Phosphoethanolamine KDO(2)-lipid (A)  (periplasm)
   Genes: WP_085581460.1

34. Rhamanosyl-N-acetylglucosamyl-undecaprenyl diphosphate O-acetyltransferase (LPS O16 antigen biosynthesis) (O16AT)
   Acetyl-CoA + Rhamanosyl-N-acetylglucosamyl-undecaprenyl diphosphate => O-acetyl-rhamanosyl-N-acetylglucosamyl-undecaprenyl diphosphate + CoA  (cytosol)

35. Glucosyltransferase I (LPS O16 antigen biosynthesis) (O16GLCT1)
   O-acetyl-rhamanosyl-N-acetylglucosamyl-undecaprenyl diphosphate + UDPglucose => Glucosyl-O-acetyl-rhamanosyl-N-acetylglucosamyl-undecaprenyl diphosphate + H+ + UDP  (cytosol)

36. Galactofuranosyltransferase (LPS O16 antigen biosynthesis) (O16GALFT)
   Glucosyl-O-acetyl-rhamanosyl-N-acetylglucosamyl-undecaprenyl diphosphate + UDP-D-galacto-1,4-furanose => Galactofuranosyl-glucosyl-O-acetyl-rhamanosyl-N-acetylglucosamyl-undecaprenyl diphosphate + H+ + UDP  (cytosol)

37. Glucosyltransferase II (LPS O16 antigen biosynthesis) (O16GLCT2)
   Galactofuranosyl-glucosyl-O-acetyl-rhamanosyl-N-acetylglucosamyl-undecaprenyl diphosphate + UDPglucose => H+ + O16 antigen undecaprenyl diphosphate + UDP  (cytosol)

38. O16 antigen (flippase, cytoplasm to periplasm) (O16AUNDtpp)
   O16 antigen undecaprenyl diphosphate [cytosol] => O16 antigen undecaprenyl diphosphate [periplasm]
   Genes: WP_085578778.1

39. O16 antigen polymerase (periplasm) (O16AP1pp)
   2 O16 antigen undecaprenyl diphosphate => H+ + (O16 antigen)x2 undecaprenyl diphosphate + Undecaprenyl diphosphate  (periplasm)

40. O16 antigen polymerase (periplasm) (O16AP2pp)
   (O16 antigen)x2 undecaprenyl diphosphate + O16 antigen undecaprenyl diphosphate => H+ + (O16 antigen)x3 undecaprenyl diphosphate + Undecaprenyl diphosphate  (periplasm)

41. O16 antigen polymerase (periplasm) (O16AP3pp)
   (O16 antigen)x3 undecaprenyl diphosphate + O16 antigen undecaprenyl diphosphate => H+ + (O16 antigen)x4 undecaprenyl diphosphate + Undecaprenyl diphosphate  (periplasm)

42. Sedoheptulose 7-phosphate isomerase (S7PI), EC 5.3.1.28
   Sedoheptulose 7-phosphate => D-Glycero-D-manno-heptose 7-phosphate  (cytosol)
   Genes: WP_085578319.1 or WP_085583485.1

43. D-glycero-D-manno-heptose 7-phosphate kinase (GMHEPK)
   ATP + D-Glycero-D-manno-heptose 7-phosphate => ADP + D-Glycero-D-manno-heptose 1,7-bisphosphate + H+  (cytosol)
   Genes: WP_085578321.1

44. D-glycero-D-manno-heptose 1,7-bisphosphate phosphatase (GMHEPPA)
   D-Glycero-D-manno-heptose 1,7-bisphosphate + H2O => D-Glycero-D-manno-heptose 1-phosphate + Phosphate  (cytosol)
   Genes: WP_085581388.1

45. D-glycero-D-manno-hepose 1-phosphate adenyltransferase (GMHEPAT), EC 2.7.7.70
   ATP + D-Glycero-D-manno-heptose 1-phosphate + H+ => ADP-D-glycero-D-manno-heptose + Diphosphate  (cytosol)
   Genes: WP_085578321.1

46. ADP-D-glycero-D-manno-heptose epimerase (AGMHE), EC 5.1.3.20
   ADP-D-glycero-D-manno-heptose => ADP-L-glycero-D-manno-heptose  (cytosol)
   Genes: WP_085582733.1

47. Undecaprenyl phosphate transport (cytoplasm to periplasm) (UDCPPtppi)
   Undecaprenyl phosphate [periplasm] => Undecaprenyl phosphate [cytosol]